A KEGG organism pathway
Organism: Schistosoma mansoni (Eukaryotes > Animals > other Protostomes > Flatworms)
Genes are placed on KEGG's reference pathway by orthology. The organism may not use every step.

Reactions
- Riboflavin => FMN. ATP + Riboflavin <=> ADP + FMN (R00549, EC 2.7.1.26). Catalysed by riboflavin kinase: Smp_013150.
- FMN => FAD. ATP + FMN <=> Diphosphate + FAD (R00161, EC 2.7.7.2). Catalysed by FAD synthetase: Smp_126650.

Name of this pathway: Riboflavin metabolism - Schistosoma mansoni
KEGG pathway smm00740
Class: Metabolism > Metabolism of cofactors and vitamins
